Organism: Lutibacter profundi. Proteins placed by automatic annotation (unreviewed entries).

Sub-pathway: XMP from IMP
Step 1 of 1: IMP dehydrogenase (EC 1.1.1.205). Genes: guaB (Lupro_02375, A0A120IE02)
  IMP + NAD(+) + H2O = XMP + NADH + H(+) [RHEA:11708]

Pathway: XMP biosynthesis via de novo pathway (purine metabolism) in Lutibacter profundi.
